Corollospora maritima CBS 119819 v2.0 (Corma2)
==============================================

Carbohydrate-active enzymes of this genome, by CAZy family (JGI protein ids).
Taxonomy ID: 45810
Lineage: cellular organisms; Eukaryota; Opisthokonta; Fungi; Dikarya; Ascomycota; saccharomyceta; Pezizomycotina; leotiomyceta; sordariomyceta; Sordariomycetes; Hypocreomycetidae; Microascales; Halosphaeriaceae; Corollospora
PMID: 40560406
Glycoside Hydrolases (GH) in 237 proteins; GlycosylTransferases (GT) in 79 proteins; Polysaccharide Lyases (PL) in 14 proteins; Carbohydrate Esterases (CE) in 40 proteins; Auxiliary Activitys (AA) in 105 proteins; Carbohydrate-Binding Modules (CBM) in 91 proteins

GH1 (2): 659634; 740648
GH2 (3): 217459; 771007; 371026
GH3 (14): 774197; 639678; 222361; 759000; 682775; 768105; 694017; 449385; 84217; 427736; 666274; 541203; 656967; 697715
GH5 (16): 767720; 702927; 623353; 700555; 758023; 638867; 755892; 719153; 493980; 623626; 349716; 774991; 623436; 621885; 701141; 268212
GH6 (3): 754605; 627198; 626826
GH6+CBM1 (1): 459412
GH7 (6): 724773; 739456; 741322; 774243; 398196; 634026
GH7+CBM1 (2): 227723; 649298
GH10 (7): 745446; 601630; 97501; 740083; 71682; 427781; 631738
GH10+CBM1 (1): 684781
GH11 (3): 642104; 701785; 775542
GH11+CBM1 (1): 552687
GH12 (1): 713227
GH12+CBM1 (1): 743375
GH13 (2): 712776; 700867
GH13+CBM20 (1): 636760
GH13+GH133 (1): 46435
GH15+CBM20 (2): 697929; 424460
GH16 (18): 600751; 693258; 721064; 712802; 671785; 176571; 621140; 773957; 741457; 688037; 617034; 629576; 690239; 452673; 601152; 629612; 729667; 99428
GH17 (6): 719018; 735818; 712070; 634842; 698691; 598061
GH18 (9): 693534; 651661; 555681; 493582; 638015; 658765; 632350; 700324; 707708
GH18+CBM18+CBM18 (1): 600372
GH20 (1): 712793
GH26 (1): 678182
GH27 (2): 714087; 678179
GH27+CBMnc (1): 704647
GH28 (1): 716600
GH30 (4): 656679; 622011; 627906; 769569
GH30+CBM1 (1): 396471
GH31 (6): 630425; 764537; 694289; 723672; 769413; 709914
GH32 (2): 743879; 677229
GH35 (2): 753134; 670565
GH36 (1): 629960
GH37 (3): 747253; 703596; 307172
GH38 (1): 637692
GH43 (7): 774890; 640906; 751328; 693018; 763558; 743684; 751323
GH43+CBM35 (1): 632623
GH43+CBM91 (5): 758650; 627554; 695270; 750433; 758992
GH43+CBMnc (1): 688028
GH45 (5): 740561; 628040; 597817; 749458; 741290
GH47 (9): 683181; 697739; 691751; 628129; 626207; 711526; 462268; 702171; 716763
GH51 (2): 688001; 639673
GH53 (1): 698270
GH55 (6): 542642; 539719; 710932; 763238; 669341; 724273
GH62+CBM1 (1): 763431
GH63 (2): 671482; 628180
GH64 (1): 726464
GH67 (1): 740689
GH72 (3): 738575; 10509; 694680
GH72+CBM43 (1): 684786
GH74+CBM1 (1): 132788
GH76 (6): 24; 188745; 732850; 79046; 712702; 698254
GH78 (2): 656618; 717579
GH81 (1): 620675
GH92 (3): 625743; 712345; 689599
GH93 (2): 665403; 252206
GH94 (1): 700562
GH95 (1): 636934
GH114 (2): 717984; 740772
GH115 (3): 239114; 632075; 639220
GH125 (3): 233603; 633009; 627828
GH128 (3): 221743; 601850; 695660
GH131 (1): 757032
GH131+CBM1 (1): 47868
GH132 (2): 622914; 203386
GH134 (1): 641832
GH135 (1): 696276
GH146 (1): 725476
GH152 (1): 692744
GH154 (2): 769876; 687814
GHnc (7): 671219; 641829; 688640; 628306; 698122; 2240; 737780
GT1 (5): 326135; 303459; 445331; 681505; 447602
GT2 (13): 594917; 4238; 530334; 698207; 530365; 387090; 775006; 146386; 694354; 720543; 651006; 690238; 238290
GT3 (3): 193208; 721513; 700700
GT4 (5): 340726; 135882; 690637; 748019; 697218
GT8 (3): 712032; 694869; 512883
GT15 (5): 234725; 733372; 348061; 708053; 706534
GT21 (1): 635507
GT22 (4): 310179; 667556; 624819; 138140
GT24 (1): 768392
GT31 (2): 630333; 740206
GT32 (1): 82255
GT33 (1): 719213
GT34 (2): 99574; 124928
GT35 (1): 206152
GT39 (3): 626038; 622635; 714842
GT41 (1): 364040
GT48 (1): 704338
GT50 (1): 644753
GT57 (2): 623350; 696434
GT58 (1): 630244
GT59 (1): 136782
GT61 (1): 467500
GT62 (3): 2050; 697871; 640848
GT66 (1): 430868
GT69 (4): 749996; 699248; 696634; 694548
GT71 (4): 717109; 695368; 693502; 699219
GT76 (1): 103938
GT90 (3): 681329; 690721; 691801
GTnc (5): 629639; 609833; 699474; 697680; 711187
PL1 (4): 753866; 736106; 630464; 771455
PL1+CBM1 (1): 761008
PL3 (3): 358895; 626341; 647860
PL4 (1): 723952
PL7 (1): 701294
PL42 (1): 637803
CE1 (3): 724850; 638986; 687540
CE1+CBM1 (2): 670613; 775402
CE3 (5): 698358; 673915; 600650; 758066; 603921
CE4 (5): 691864; 718726; 708704; 648030; 694376
CE4+CBM18+CBM18+CBM18 (1): 626667
CE5 (7): 228170; 625948; 728383; 716638; 638882; 626669; 678211
CE5+CBM1 (1): 723877
CE8 (1): 722401
CE9 (1): 162780
CE12 (1): 750184
CE15 (4): 602416; 621241; 732992; 601955
CE16 (2): 723148; 79066
CEnc (4): 667403; 638890; 620974; 636879
CEnc+CBM1 (1): 761351
AA1 (7): 681764; 638683; 712009; 22761; 626343; 620188; 290228
AA2 (6): 710050; 772179; 629455; 641462; 774714; 688957
AA3 (28): 759207; 666235; 733202; 730263; 666813; 724338; 630855; 746060; 641674; 775065; 730238; 726560; 709107; 471185; 516821; 697034; 641125; 458946; 287247; 245393; 775152; 760153; 708331; 684807; 622111; 723845; 720220; 699341
AA6 (1): 714743
AA7 (3): 641007; 699286; 629954
AA8 (4): 603529; 740279; 641622; 757256
AA8+AA12 (1): 716036
AA8+AA3 (1): 718647
AA8+AA3+CBM1 (1): 555252
AA9 (26): 709244; 617325; 603296; 700942; 736380; 697609; 746957; 775162; 635269; 348182; 744123; 744623; 676418; 687307; 684081; 221093; 733622; 754343; 709206; 747505; 486933; 621244; 686365; 681569; 639940; 594775
AA9+CBM1 (7): 725005; 672001; 692495; 747705; 772666; 714310; 760330
AA9+CBM18 (1): 706573
AA11 (6): 643250; 388659; 692265; 619901; 755743; 697890
AA12 (4): 733214; 707372; 701243; 643884
AA13+CBM20 (1): 681580
AA16 (2): 617117; 710151
AAnc (1): 633817
CBM1 (4): 626473; 662571; 642549; 741752
CBM1+CE16 (1): 289561
CBM1+GH10 (1): 721717
CBM1+GH12 (1): 775115
CBM1+GH3 (1): 217016
CBM1+GH5 (3): 637032; 682843; 36294
CBM1+GH6 (1): 628753
CBM1+PL1 (1): 716049
CBM1+PL3 (1): 765581
CBM1+PL9 (1): 765587
CBM18+CBM18+CBM18 (3): 633855; 715733; 736914
CBM18+CBM18+CBM18+CBM18+AA5 (1): 704980
CBM18+CBM18+CBM18+CBM18+CBM18 (1): 697529
CBM18+CBM18+CBM18+CBM18+CBM18+CBM18 (1): 682712
CBM18+CBM18+GH18 (2): 638503; 694209
CBM18+CBM18+GH18+CBM18+CBM18 (1): 691661
CBM18+GH18 (3): 688072; 659960; 595877
CBM21 (1): 630656
CBM32+AA5 (1): 743713
CBM35+GH26 (1): 774546
CBM48 (1): 739837
CBM48+GH13 (1): 715489
CBM50 (3): 726002; 722374; 733863
CBM50+CBM18+GH18 (1): 742417
CBM50+CBM50 (3): 688075; 710901; 724282
CBM50+CBM50+CBM18+GH18 (1): 715956
CBM50+CBM50+CBM50 (1): 695264
CBM50+CBM50+CBM50+CBM50 (2): 625776; 645086
CBM50+GH18 (1): 694471
CBM52 (2): 745901; 721768
CBM63 (1): 746002
CBM87+CE18 (1): 772181
CBMnc (2): 692309; 758989